Organism: Penicillium italicum. Proteins placed by automatic annotation (unreviewed entries).

Sub-pathway: L-homoserine from L-aspartate
Step 3 of 3: homoserine dehydrogenase (EC 1.1.1.3). Genes: PITC_061620 (A0A0A2KYS3)
  L-homoserine + NADP(+) = L-aspartate 4-semialdehyde + NADPH + H(+) [RHEA:15761]

Not placed at a step:
Other members. Genes: PITC_071490 (A0A0A2KL50)

Pathway: L-methionine biosynthesis via de novo pathway (amino-acid biosynthesis) in Penicillium italicum.
